Guanine degradation in Cetobacterium somerae ATCC BAA-474

Class: Purine metabolism. Proteins placed by automatic annotation (unreviewed entries).

Sub-pathway: xanthine from guanine
Step 1 of 1: guanine deaminase (EC 3.5.4.3). Genes: HMPREF0202_02388 (U7V9R1)
  guanine + H2O + H(+) = xanthine + NH4(+) [RHEA:14665]
